# Sulfur metabolism - Ketogulonicigenium robustum
KEGG pathway kro00920
Organism: Ketogulonicigenium robustum (Prokaryotes > Bacteria > Alphaproteobacteria > Ketogulonicigenium)
The steps and any description are KEGG's general ones. This genome's genes are matched to them by orthology.
Class: Metabolism > Energy metabolism

Sulfur is an essential element for life and the metabolism of organic sulfur compounds plays an important role in the global sulfur cycle. Sulfur occurs in various oxidation states ranging from +6 in sulfate to -2 in sulfide (H2S). Sulfate reduction can occur in both an energy consuming assimilatory pathway and an energy producing dissimilatory pathway. The assimilatory pathway, which is found in a wide range of organisms, produces reduced sulfur compounds for the biosynthesis of S-containing amino acids and does not lead to direct excretion of sulfide. In the dissimilatory pathway, which is restricted to obligatory anaerobic bacterial and archaeal lineages, sulfate (or sulfur) is the terminal electron acceptor of the respiratory chain producing large quantities of inorganic sulfide. Both pathways start from the activation of sulfate by reaction with ATP to form adenylyl sulfate (APS). In the assimilatory pathway APS is converted to 3'-phosphoadenylyl sulfate (PAPS) and then reduced to sulfite, and sulfite is further reduced to sulfide by the assimilatory sulfite reductase. In the dissimilatory pathway APS is directly reduced to sulfite, and sulfite is further reduced to sulfide by the dissimilatory sulfite reductase. The capacity for oxidation of sulfur is quite widespread among bacteria and archaea, comprising phototrophs and chemolithoautotrophs. The SOX (sulfur-oxidation) system is a well-known sulfur oxidation pathway and is found in both photosynthetic and non-photosynthetic sulfur-oxidizing bacteria. Green sulfur bacteria and purple sulfur bacteria carry out anoxygenic photosynthesis with reduced sulfur compounds such as sulfide and elemental sulfur, as well as thiosulfate (in some species with the SOX system), as the electron donor for photoautotrophic growth. In some chemolithoautotrophic sulfur oxidizers (such as Thiobacillus denitrificans), it has been suggested that dissimilatory sulfur reduction enzymes operate in the reverse direction, forming a sulfur oxidation pathway from sulfite to APS and then to sulfate.

Cysteine biosynthesis, serine => cysteine (module M00021, complete in this genome)
(1) L-Serine => O-Acetyl-L-serine. L-Serine + Acetyl-CoA <=> O-Acetyl-L-serine + CoA (R00586, EC 2.3.1.30). Catalysed by serine O-acetyltransferase: cysE (BVG79_00931).
(2) O-Acetyl-L-serine + Hydrogen sulfide => L-Cysteine. O-Acetyl-L-serine + Hydrogen sulfide <=> L-Cysteine + Acetate (R00897, EC 2.5.1.47). Catalysed by cysteine synthase: cysK (BVG79_01351).

Further reactions
* Sulfate <=> Adenylyl sulfate. ATP + Sulfate <=> Diphosphate + Adenylyl sulfate (R00529, EC 2.7.7.4). Catalysed by bifunctional enzyme CysN/CysC: nodQ (BVG79_02125); sulfate adenylyltransferase subunit 2: cysD (BVG79_02126).
* Adenylyl sulfate => 3'-Phosphoadenylyl sulfate. ATP + Adenylyl sulfate <=> ADP + 3'-Phosphoadenylyl sulfate (R00509, EC 2.7.1.25). Catalysed by bifunctional enzyme CysN/CysC: nodQ.
* 3'-Phosphoadenylyl sulfate => Adenylyl sulfate. 3'-Phosphoadenylyl sulfate + H2O <=> Adenylyl sulfate + Orthophosphate (R00508, EC 3.1.3.7). Catalysed by 3'(2'), 5'-bisphosphate nucleotidase: cysQ (BVG79_02302).
* O-Succinyl-L-homoserine + Hydrogen sulfide => Succinate + L-Homocysteine. O-Succinyl-L-homoserine + Hydrogen sulfide <=> L-Homocysteine + Succinate (R01288, EC 2.5.1.-). Catalysed by O-succinylhomoserine sulfhydrylase: metZ (BVG79_00813).
* Thiosulfate => Sulfite. Thiosulfate + Cyanide ion <=> Sulfite + Thiocyanate (R01931, EC 2.8.1.1). Catalysed by thiosulfate/3-mercaptopyruvate sulfurtransferase: sseA (BVG79_00056), sseA (BVG79_00082), sseA (BVG79_00329), sseA (BVG79_02158), sseA (BVG79_p1000126).
* L-Homoserine => O-Succinyl-L-homoserine. Succinyl-CoA + L-Homoserine <=> CoA + O-Succinyl-L-homoserine (R01777, EC 2.3.1.46). Catalysed by homoserine O-succinyltransferase/O-acetyltransferase: metA (BVG79_01402).

Other genes on the map
* cysP (BVG79_01347): sulfate ABC transporter periplasmic sulfate-binding protein [K02048]
* cysP (BVG79_00361): sulfate-binding protein [K23163]
* cysT (BVG79_00360): Sulfate ABC transporter permease protein CysT [K02046]
* cysT (BVG79_01348): sulfate ABC transporter inner membrane protein CysT [K02046]
* cysW (BVG79_00359): sulfate ABC transporter inner membrane protein CysW [K02047]
* cysW (BVG79_01349): sulfate ABC transporter inner membrane protein CysW [K02047]
* cysA (BVG79_00358): sulfate transport system ATP-binding protein [K02045; EC 7.3.2.3]
* cysA (BVG79_01346): sulfate ABC transporter ATPase subunit [K02045; EC 7.3.2.3]

Modules complete in this genome
* Cysteine biosynthesis, serine => cysteine (M00021)
